MapMan bin: Solute transport > primary active transport > ABC superfamily > ABC1 family
Species: Medicago truncatula
Database: MapMan bin assignment (PLAZA 5.0)
Identifier: 24.1.3.1
Parent bin: Solute transport > primary active transport > ABC superfamily
Child terms with annotated genes: Solute transport > primary active transport > ABC superfamily > ABC1 family > subfamily ABCB transporter (44); Solute transport > primary active transport > ABC superfamily > ABC1 family > subfamily ABCC transporter (42); Solute transport > primary active transport > ABC superfamily > ABC1 family > subfamily ABCD transporter (3)

Solute transport > primary active transport > ABC superfamily > ABC1 family > subfamily ABCB transporter (44):
- Medtr8g022270
- Medtr6g008800
- Medtr7g051100
- Medtr6g009110
- Medtr4g123990
- Medtr4g124000
- Medtr3g080220
- Medtr2g018320
- Medtr6g009080
- Medtr3g093430
- Medtr6g465300
- Medtr5g029750
- Medtr6g011680
- Medtr4g081190
- Medtr4g124040
- Medtr8g066690
- Medtr4g124050
- Medtr7g023340
- Medtr6g009070
- Medtr7g102070
- Medtr7g033710
- Medtr5g033080
- Medtr1g063170
- Medtr2g018530
- Medtr6g078080
- Medtr6g009090
- Medtr1g115430
- Medtr1g086150
- Medtr6g008820
- Medtr6g009030
- Medtr3g086430
- Medtr5g075960
- Medtr6g088670
- Medtr6g009200
- Medtr1g086095
- Medtr4g077930
- Medtr1g025560
- Medtr2g018350
- Medtr1g059830
- Medtr3g107800
- Medtr4g109720
- Medtr1g086080
- Medtr6g009150
- Medtr5g075955

Solute transport > primary active transport > ABC superfamily > ABC1 family > subfamily ABCC transporter (42):
Medtr2g436680, Medtr5g094830, Medtr8g016020, Medtr3g056705, Medtr3g056645, Medtr6g034350, Medtr8g042520, Medtr8g080050, Medtr2g436730, Medtr0019s0020, Medtr6g034220, Medtr8g016070, Medtr6g034270, Medtr2g019020, Medtr6g034310, Medtr1g069450, Medtr8g015970, Medtr3g056675, Medtr8g009640, Medtr6g034755, Medtr2g105190, Medtr3g056700, Medtr8g040620, Medtr6g034230, Medtr5g033030,
Medtr8g061970, Medtr8g016010, Medtr8g040170, Medtr5g033320, Medtr6g034335, Medtr6g084320, Medtr7g098690, Medtr6g034265, Medtr3g011840, Medtr1g088680, Medtr5g094810, Medtr0874s0020, Medtr1g099280, Medtr0196s0020, Medtr3g011820, Medtr2g436710, Medtr8g015980

Solute transport > primary active transport > ABC superfamily > ABC1 family > subfamily ABCD transporter (3):
- Medtr1g057830
- Medtr2g062790
- Medtr3g087350
